Organism: Thermophilibacter immobilis. Proteins placed by automatic annotation (unreviewed entries).

Member: D-alanine--D-alanine ligase (EC 6.3.2.4). Genes: ddl (INP52_03930, A0A7S7M9U3), ddl (INP52_09790, A0A7S7RUP1)
  2 D-alanine + ATP = D-alanyl-D-alanine + ADP + phosphate + H(+) [RHEA:11224]
Member: UDP-N-acetylmuramate dehydrogenase (EC 1.3.1.98). Genes: murB (INP52_06510, A0A7S7M7W4), murB (INP52_01605, A0A7S7RV47)
  UDP-N-acetyl-alpha-D-muramate + NADP(+) = UDP-N-acetyl-3-O-(1-carboxyvinyl)-alpha-D-glucosamine + NADPH + H(+) [RHEA:12248]
Member: glutamate racemase (EC 5.1.1.3). Genes: murI (INP52_02750, A0A7S7M9C0)
  L-glutamate = D-glutamate [RHEA:12813]
Member: UDP-N-acetylmuramoyl-L-alanine--D-glutamate ligase (EC 6.3.2.9). Genes: murD (INP52_06530, A0A7S7M7B6)
  UDP-N-acetyl-alpha-D-muramoyl-L-alanine + D-glutamate + ATP = UDP-N-acetyl-alpha-D-muramoyl-L-alanyl-D-glutamate + ADP + phosphate + H(+) [RHEA:16429]
Member: UDP-N-acetylglucosamine 1-carboxyvinyltransferase (EC 2.5.1.7). Genes: murA (INP52_00670, A0A7S7MAD2)
  phosphoenolpyruvate + UDP-N-acetyl-alpha-D-glucosamine = UDP-N-acetyl-3-O-(1-carboxyvinyl)-alpha-D-glucosamine + phosphate [RHEA:18681]
Member: UDP-N-acetylmuramate--L-alanine ligase (EC 6.3.2.8). Genes: murC (INP52_06515, A0A7S7M8Z6)
  UDP-N-acetyl-alpha-D-muramate + L-alanine + ATP = UDP-N-acetyl-alpha-D-muramoyl-L-alanine + ADP + phosphate + H(+) [RHEA:23372]
Member: UDP-N-acetylmuramoyl-tripeptide--D-alanyl-D-alanine ligase (EC 6.3.2.10). Genes: murF (INP52_06540, A0A7S7M7J0)
  D-alanyl-D-alanine + UDP-N-acetyl-alpha-D-muramoyl-L-alanyl-gamma-D-glutamyl-meso-2,6-diaminopimelate + ATP = UDP-N-acetyl-alpha-D-muramoyl-L-alanyl-gamma-D-glutamyl-meso-2,6-diaminopimeloyl-D-alanyl-D-alanine + ADP + phosphate + H(+) [RHEA:28374]
Member: phospho-N-acetylmuramoyl-pentapeptide-transferase (EC 2.7.8.13). Genes: mraY (INP52_06535, A0A7S7M7B0)
  UDP-N-acetyl-alpha-D-muramoyl-L-alanyl-gamma-D-glutamyl-meso-2,6-diaminopimeloyl-D-alanyl-D-alanine + di-trans,octa-cis-undecaprenyl phosphate = di-trans,octa-cis-undecaprenyl diphospho-N-acetyl-alpha-D-muramoyl-L-alanyl-D-glutamyl-meso-2,6-diaminopimeloyl-D-alanyl-D-alanine + UMP [RHEA:28386]
Member: undecaprenyldiphospho-muramoylpentapeptide beta-N-acetylglucosaminyltransferase (EC 2.4.1.227). Genes: murG (INP52_06520, A0A7S7M7A7)
  di-trans,octa-cis-undecaprenyl diphospho-N-acetyl-alpha-D-muramoyl-L-alanyl-D-glutamyl-meso-2,6-diaminopimeloyl-D-alanyl-D-alanine + UDP-N-acetyl-alpha-D-glucosamine = di-trans,octa-cis-undecaprenyl diphospho-[N-acetyl-alpha-D-glucosaminyl-(1->4)]-N-acetyl-alpha-D-muramoyl-L-alanyl-D-glutamyl-meso-2,6-diaminopimeloyl-D-alanyl-D-alanine + UDP + H(+) [RHEA:31227]
Member: lipid II isoglutaminyl synthase (glutamine-hydrolyzing) (EC 6.3.5.13); glutaminase (EC 3.5.1.2). Genes: murT (INP52_09465, A0A7S7M8F1)
  beta-D-GlcNAc-(1->4)-Mur2Ac(oyl-L-Ala-gamma-D-Glu-L-Lys-D-Ala-D-Ala)-di-trans,octa-cis-undecaprenyl diphosphate + L-glutamine + ATP + H2O = beta-D-GlcNAc-(1->4)-Mur2Ac(oyl-L-Ala-D-isoglutaminyl-L-Lys-D-Ala-D-Ala)-di-trans,octa-cis-undecaprenyl diphosphate + L-glutamate + ADP + phosphate + H(+) [RHEA:57928]
  beta-D-GlcNAc-(1->4)-Mur2Ac(oyl-L-Ala-gamma-D-O-P-Glu-L-Lys-D-Ala-D-Ala)-di-trans,octa-cis-undecaprenyl diphosphate + NH4(+) = beta-D-GlcNAc-(1->4)-Mur2Ac(oyl-L-Ala-D-isoglutaminyl-L-Lys-D-Ala-D-Ala)-di-trans,octa-cis-undecaprenyl diphosphate + phosphate + H(+) [RHEA:57932]
  L-glutamine + H2O = L-glutamate + NH4(+) [RHEA:15889]
  beta-D-GlcNAc-(1->4)-Mur2Ac(oyl-L-Ala-gamma-D-Glu-L-Lys-D-Ala-D-Ala)-di-trans,octa-cis-undecaprenyl diphosphate + ATP = beta-D-GlcNAc-(1->4)-Mur2Ac(oyl-L-Ala-gamma-D-O-P-Glu-L-Lys-D-Ala-D-Ala)-di-trans,octa-cis-undecaprenyl diphosphate + ADP [RHEA:59488]
Other members. Genes: INP52_07815 (A0A7S7M8B9), INP52_04340 (A0A7S7M9Z2), INP52_09145 (A0A7S7RUF8)

Pathway: peptidoglycan biosynthesis (cell wall biogenesis) in Thermophilibacter immobilis.
